Pathway: Propanoate metabolism - Pandoraea thiooxydans
KEGG pathway ptx00640
Organism: Pandoraea thiooxydans (Prokaryotes > Bacteria > Betaproteobacteria > Pandoraea)
Projected from a reference pathway through KEGG orthologs, so not all of it need apply to this organism.
Class: Metabolism > Carbohydrate metabolism

## Reactions
Propanoyl-CoA <=> Propenoyl-CoA. Electron-transferring flavoprotein + Propanoyl-CoA <=> Reduced electron-transferring flavoprotein + Propenoyl-CoA (R04432, EC 1.3.8.1). Catalysed by butyryl-CoA dehydrogenase: ABW99_14880.
Propenoyl-CoA <=> 3-Hydroxypropionyl-CoA. 3-Hydroxypropionyl-CoA <=> Propenoyl-CoA + H2O (R03045, EC 4.2.1.17). Catalysed by enoyl-CoA hydratase: ABW99_04275, ABW99_18775.
3-Oxopropanoate => Acetyl-CoA. 3-Oxopropanoate + CoA + NAD+ <=> Acetyl-CoA + CO2 + NADH + H+ (R00705, EC 1.2.1.18, 1.2.1.27). Catalysed by malonate-semialdehyde dehydrogenase (acetylating) / methylmalonate-semialdehyde dehydrogenase: ABW99_17080.
3-Oxopropanoate => Acetyl-CoA. 3-Oxopropanoate + CoA + NADP+ <=> Acetyl-CoA + CO2 + NADPH + H+ (R00706, EC 1.2.1.18). Catalysed by malonate-semialdehyde dehydrogenase (acetylating) / methylmalonate-semialdehyde dehydrogenase: ABW99_17080.
Oxaloacetate + Propanoyl-CoA <=> 2-Methylcitrate. 2-Methylcitrate + CoA <=> Propanoyl-CoA + Oxaloacetate + H2O (R00931, EC 2.3.3.5). Catalysed by 2-methylcitrate synthase: ABW99_02145.
2-Methylcitrate => (Z)-But-2-ene-1,2,3-tricarboxylate. 2-Methylcitrate <=> (Z)-But-2-ene-1,2,3-tricarboxylate + H2O (R04424, EC 4.2.1.79). Catalysed by 2-methylcitrate dehydratase: ABW99_02150.
(Z)-But-2-ene-1,2,3-tricarboxylate <=> (2S,3R)-3-Hydroxybutane-1,2,3-tricarboxylate. (2S,3R)-3-Hydroxybutane-1,2,3-tricarboxylate <=> (Z)-But-2-ene-1,2,3-tricarboxylate + H2O (R04425, EC 4.2.1.99). Catalysed by aconitate hydratase A / 2-methylisocitrate dehydratase: ABW99_10195.
(2S,3R)-3-Hydroxybutane-1,2,3-tricarboxylate <=> Succinate. (2S,3R)-3-Hydroxybutane-1,2,3-tricarboxylate <=> Pyruvate + Succinate (R00409, EC 4.1.3.30). Catalysed by isocitrate/methylisocitrate lyase: ABW99_08545; methylisocitrate lyase: ABW99_02140.
Propanoyl-CoA <=> Propionyladenylate. Propionyladenylate + CoA <=> AMP + Propanoyl-CoA (R00926, EC 6.2.1.1, 6.2.1.17). Catalysed by acetyl-CoA synthetase: ABW99_00335, ABW99_07275, ABW99_09370, ABW99_11010, ABW99_13945; propionyl-CoA synthetase: ABW99_11425.
Propionyladenylate <=> Propanoate. ATP + Propanoate <=> Diphosphate + Propionyladenylate (R01354, EC 6.2.1.1, 6.2.1.17). Catalysed by acetyl-CoA synthetase: ABW99_00335, ABW99_07275, ABW99_09370, ABW99_11010, ABW99_13945; propionyl-CoA synthetase: ABW99_11425.
Propanoyl phosphate <=> Propanoyl-CoA. Propanoyl-CoA + Orthophosphate <=> Propanoyl phosphate + CoA (R00921, EC 2.3.1.8). Catalysed by phosphate acetyltransferase: ABW99_07240.
Thiamin diphosphate + 2-Oxobutanoate => 2-(alpha-Hydroxypropyl)thiamine diphosphate. 2-Oxobutanoate + Thiamin diphosphate <=> 2-(alpha-Hydroxypropyl)thiamine diphosphate + CO2 (R10996, EC 1.2.4.4). Catalysed by 2-oxoisovalerate dehydrogenase E1 component subunit alpha: ABW99_03945; 2-oxoisovalerate dehydrogenase E1 component subunit beta: ABW99_03940.
2-(alpha-Hydroxypropyl)thiamine diphosphate + Enzyme N6-(lipoyl)lysine <=> Enzyme N6-(S-propyldihydrolipoyl)lysine + Thiamin diphosphate (R10997, EC 1.2.4.4). Catalysed by 2-oxoisovalerate dehydrogenase E1 component subunit alpha: ABW99_03945; 2-oxoisovalerate dehydrogenase E1 component subunit beta: ABW99_03940.
Enzyme N6-(S-propyldihydrolipoyl)lysine => Enzyme N6-(dihydrolipoyl)lysine + Propanoyl-CoA. Propanoyl-CoA + Enzyme N6-(dihydrolipoyl)lysine <=> CoA + Enzyme N6-(S-propyldihydrolipoyl)lysine (R10998, EC 2.3.1.168). Catalysed by 2-oxoisovalerate dehydrogenase E2 component (dihydrolipoyl transacylase): ABW99_03935.
Enzyme N6-(dihydrolipoyl)lysine => Enzyme N6-(lipoyl)lysine. Enzyme N6-(dihydrolipoyl)lysine + NAD+ <=> Enzyme N6-(lipoyl)lysine + NADH + H+ (R07618, EC 1.8.1.4). Catalysed by dihydrolipoyl dehydrogenase: ABW99_03445, ABW99_03580, ABW99_03930.
Propanoate <=> Propanoyl phosphate. ATP + Propanoate <=> ADP + Propanoyl phosphate (R01353, EC 2.7.2.1). Catalysed by acetate kinase: ABW99_07245.
3-Oxopropanoate <=> beta-Alanine. L-Alanine + 3-Oxopropanoate <=> Pyruvate + beta-Alanine (R00907, EC 2.6.1.18). Catalysed by beta-alanine--pyruvate transaminase: ABW99_08835, ABW99_11955, ABW99_16030.
Acetyl-CoA => Malonyl-CoA. ATP + Acetyl-CoA + HCO3- <=> ADP + Orthophosphate + Malonyl-CoA (R00742, EC 6.4.1.2). Catalysed by acetyl-CoA carboxylase, biotin carboxylase subunit: ABW99_05970, ABW99_19095; acetyl-CoA carboxylase carboxyl transferase subunit alpha: ABW99_10005; acetyl-CoA carboxylase carboxyl transferase subunit beta: ABW99_10095; acetyl-CoA carboxylase biotin carboxyl carrier protein: ABW99_05965, ABW99_19100.
(S)-Methylmalonate semialdehyde => Propanoyl-CoA. (S)-Methylmalonate semialdehyde + CoA + NAD+ <=> Propanoyl-CoA + CO2 + NADH + H+ (R00935, EC 1.2.1.27). Catalysed by malonate-semialdehyde dehydrogenase (acetylating) / methylmalonate-semialdehyde dehydrogenase: ABW99_17080.
Succinate <=> Succinyl-CoA. ATP + Succinate + CoA <=> ADP + Orthophosphate + Succinyl-CoA (R00405, EC 6.2.1.5). Catalysed by succinyl-CoA synthetase alpha subunit: ABW99_13275; succinyl-CoA synthetase beta subunit: ABW99_13280.
Methylglyoxal => Hydroxyacetone. Methylglyoxal + NADPH + H+ <=> Hydroxyacetone + NADP+ (R02528, EC 1.1.1.-). Catalysed by NADP-dependent alcohol dehydrogenase: ABW99_05530.

## Modules complete in this genome
Methylcitrate cycle (M00982)
